# Brast08G155300 targets

Organism: Brachypodium stacei
Source: PlantRegMap
Method: promoter motif matches that lie in conserved elements or pass the FunTFBS conservation filter

Targets with a functional binding site (FunTFBS) (405):
Brast01G004600, Brast01G010700, Brast01G013200, Brast01G014000, Brast01G021300, Brast01G029200, Brast01G031600, Brast01G031700, Brast01G045900, Brast01G048700, Brast01G080700, Brast01G085700, Brast01G091500, Brast01G104900, Brast01G118000, Brast01G137200, Brast01G137300, Brast01G138100, Brast01G138600, Brast01G146400, Brast01G153400, Brast01G160800, Brast01G165500, Brast01G168100, Brast01G168900,
Brast01G179900, Brast01G180000, Brast01G192000, Brast01G193600, Brast01G194800, Brast01G196500, Brast01G203700, Brast01G221900, Brast01G232300, Brast01G256900, Brast01G270900, Brast01G274900, Brast01G275000, Brast01G295100, Brast01G297500, Brast01G314600, Brast01G317200, Brast01G317300, Brast01G317400, Brast01G321000, Brast01G321900, Brast01G340100, Brast01G349600, Brast01G353400, Brast01G355000,
Brast01G369000, Brast01G369100, Brast01G386000, Brast02G001400, Brast02G004100, Brast02G009400, Brast02G036700, Brast02G036900, Brast02G038600, Brast02G044000, Brast02G061000, Brast02G061700, Brast02G079000, Brast02G080100, Brast02G080200, Brast02G082500, Brast02G087400, Brast02G088400, Brast02G092600, Brast02G096100, Brast02G108400, Brast02G109100, Brast02G139600, Brast02G143900, Brast02G154800,
Brast02G172100, Brast02G176900, Brast02G182600, Brast02G184600, Brast02G206700, Brast02G213500, Brast02G233300, Brast02G237600, Brast02G249000, Brast02G252400, Brast02G255900, Brast02G273400, Brast02G278200, Brast02G278600, Brast02G291900, Brast02G301700, Brast02G303700, Brast02G326500, Brast02G334700, Brast02G340700, Brast02G349000, Brast02G357000, Brast02G364500, Brast02G364600, Brast02G370800,
Brast02G371000, Brast02G373800, Brast02G379300, Brast02G381700, Brast02G384000, Brast02G384300, Brast02G384400, Brast02G386500, Brast02G387900, Brast03G004900, Brast03G013800, Brast03G042300, Brast03G049500, Brast03G050400, Brast03G051200, Brast03G053700, Brast03G068000, Brast03G077700, Brast03G080600, Brast03G131300, Brast03G139600, Brast03G140400, Brast03G141100, Brast03G161300, Brast03G163300,
Brast03G163500, Brast03G165100, Brast03G182400, Brast03G193100, Brast03G198600, Brast03G199000, Brast03G199300, Brast03G210200, Brast03G219000, Brast03G221100, Brast03G229300, Brast03G234000, Brast03G234100, Brast03G235300, Brast03G250500, Brast03G256900, Brast03G257100, Brast03G258500, Brast03G262500, Brast03G266600, Brast03G269300, Brast03G279400, Brast03G286700, Brast03G303800, Brast03G306900,
Brast03G307100, Brast03G307200, Brast03G309100, Brast04G002500, Brast04G002600, Brast04G004400, Brast04G032300, Brast04G033900, Brast04G034800, Brast04G043900, Brast04G051100, Brast04G052100, Brast04G054000, Brast04G054100, Brast04G059600, Brast04G061000, Brast04G062600, Brast04G063300, Brast04G063400, Brast04G075300, Brast04G079300, Brast04G081100, Brast04G090400, Brast04G090800, Brast04G096600,
Brast04G098600, Brast04G104300, Brast04G141300, Brast04G143800, Brast04G143900, Brast04G210700, Brast04G224300, Brast04G228900, Brast04G237300, Brast04G283300, Brast04G286400, Brast04G296500, Brast04G304500, Brast04G308600, Brast04G310800, Brast04G322600, Brast04G325500, Brast04G326800, Brast04G327800, Brast04G329700, Brast04G330500, Brast04G333200, Brast04G334300, Brast04G338300, Brast05G004000,
Brast05G008100, Brast05G016100, Brast05G017800, Brast05G022600, Brast05G034700, Brast05G036500, Brast05G048700, Brast05G071300, Brast05G071800, Brast05G093500, Brast05G093700, Brast05G107700, Brast05G113000, Brast05G113400, Brast05G115000, Brast05G128500, Brast05G140000, Brast05G151400, Brast05G151500, Brast05G154900, Brast05G158000, Brast05G165900, Brast05G175600, Brast05G181200, Brast05G181600,
Brast05G181900, Brast05G189800, Brast05G197500, Brast05G197600, Brast05G199800, Brast05G209200, Brast05G222700, Brast05G226700, Brast05G252600, Brast05G255900, Brast05G256700, Brast05G260600, Brast05G263100, Brast05G268400, Brast05G286700, Brast05G287300, Brast06G002900, Brast06G006500, Brast06G010300, Brast06G015400, Brast06G017500, Brast06G031700, Brast06G035100, Brast06G038500, Brast06G049700,
Brast06G052600, Brast06G058300, Brast06G067500, Brast06G091700, Brast06G093400, Brast06G095100, Brast06G096200, Brast06G106900, Brast06G120400, Brast06G121800, Brast06G124100, Brast06G137800, Brast06G218700, Brast06G218900, Brast06G228800, Brast06G229100, Brast06G233600, Brast06G240400, Brast07G002300, Brast07G003700, Brast07G009000, Brast07G018100, Brast07G028100, Brast07G028400, Brast07G028500,
Brast07G043000, Brast07G055300, Brast07G063500, Brast07G067800, Brast07G080700, Brast07G087500, Brast07G089400, Brast07G115700, Brast07G117500, Brast07G117700, Brast07G118500, Brast07G121200, Brast07G132100, Brast07G143400, Brast07G156200, Brast07G169200, Brast07G184700, Brast07G197500, Brast07G200000, Brast07G200800, Brast07G221000, Brast07G230700, Brast07G234300, Brast07G237300, Brast07G237500,
Brast07G237600, Brast07G238500, Brast07G240900, Brast08G007400, Brast08G007800, Brast08G013800, Brast08G021800, Brast08G028800, Brast08G030600, Brast08G036200, Brast08G049100, Brast08G076200, Brast08G088800, Brast08G095600, Brast08G109200, Brast08G113200, Brast08G117400, Brast08G126200, Brast08G134900, Brast08G148100, Brast08G157500, Brast08G159100, Brast08G165600, Brast08G169900, Brast08G172300,
Brast08G176000, Brast08G187500, Brast08G197400, Brast08G204600, Brast08G212200, Brast08G213900, Brast08G218600, Brast08G232300, Brast08G232700, Brast09G016300, Brast09G017100, Brast09G039500, Brast09G046100, Brast09G047300, Brast09G048200, Brast09G062900, Brast09G069100, Brast09G087200, Brast09G094000, Brast09G100300, Brast09G106800, Brast09G109900, Brast09G113300, Brast09G116400, Brast09G122600,
Brast09G122800, Brast09G122900, Brast09G130400, Brast09G142700, Brast09G152300, Brast09G163700, Brast09G163800, Brast09G166700, Brast09G167800, Brast09G187000, Brast09G187400, Brast09G188100, Brast09G198700, Brast09G199300, Brast09G201200, Brast09G214700, Brast09G244800, Brast09G253000, Brast09G254800, Brast09G257000, Brast09G260600, Brast09G261000, Brast09G263500, Brast10G001800, Brast10G006400,
Brast10G010000, Brast10G012100, Brast10G014900, Brast10G054200, Brast10G060400, Brast10G061000, Brast10G066900, Brast10G070300, Brast10G080600, Brast10G081400, Brast10G090500, Brast10G094800, Brast10G106500, Brast10G113500, Brast10G121200, Brast10G128300, Brast10G134600, Brast10G140100, Brast10G140700, Brast10G151800, Brast10G164100, Brast10G164400, Brast10G171200, Brast10G171900, Brast10G177000,
Brast10G177700, Brast10G186800, Brast10G186900, Brast10G187500, Brast10G193400

Targets with a motif in a conserved element (1058):
Brast01G001800 Brast01G005000 Brast01G005300 Brast01G005400 Brast01G008400 Brast01G009500 Brast01G010100 Brast01G010200 Brast01G013300 Brast01G013600 Brast01G014200 Brast01G014600 Brast01G015800 Brast01G016600 Brast01G016800 Brast01G021400 Brast01G022100 Brast01G022300 Brast01G027300 Brast01G029400 Brast01G032500 Brast01G033900 Brast01G034600 Brast01G035700 Brast01G041700
Brast01G041800 Brast01G043400 Brast01G043600 Brast01G046000 Brast01G046900 Brast01G047600 Brast01G048000 Brast01G048800 Brast01G049500 Brast01G049600 Brast01G049700 Brast01G049800 Brast01G050100 Brast01G050200 Brast01G050300 Brast01G051200 Brast01G052600 Brast01G055200 Brast01G056000 Brast01G056900 Brast01G057700 Brast01G057900 Brast01G060800 Brast01G066600 Brast01G067400
Brast01G068600 Brast01G069000 Brast01G069200 Brast01G069800 Brast01G071700 Brast01G072300 Brast01G073000 Brast01G076000 Brast01G076400 Brast01G076600 Brast01G078300 Brast01G081200 Brast01G082400 Brast01G082900 Brast01G085600 Brast01G089100 Brast01G093800 Brast01G094100 Brast01G095800 Brast01G100000 Brast01G100100 Brast01G100400 Brast01G100700 Brast01G101000 Brast01G105500
Brast01G105700 Brast01G109700 Brast01G112100 Brast01G117600 Brast01G117700 Brast01G118600 Brast01G120500 Brast01G121800 Brast01G122000 Brast01G122200 Brast01G128200 Brast01G128400 Brast01G128500 Brast01G128600 Brast01G131500 Brast01G136900 Brast01G137000 Brast01G141500 Brast01G142300 Brast01G150000 Brast01G150800 Brast01G152500 Brast01G154500 Brast01G167300 Brast01G168000
Brast01G168300 Brast01G171200 Brast01G172500 Brast01G172800 Brast01G173400 Brast01G174000 Brast01G182400 Brast01G184500 Brast01G185200 Brast01G187400 Brast01G190900 Brast01G191000 Brast01G192300 Brast01G193800 Brast01G196800 Brast01G197900 Brast01G198000 Brast01G201100 Brast01G202500 Brast01G205100 Brast01G208200 Brast01G209700 Brast01G212200 Brast01G214300 Brast01G219100
Brast01G220200 Brast01G226200 Brast01G226300 Brast01G227300 Brast01G228400 Brast01G230000 Brast01G240700 Brast01G241200 Brast01G242100 Brast01G244300 Brast01G246200 Brast01G251000 Brast01G251500 Brast01G251600 Brast01G252900 Brast01G267400 Brast01G276200 Brast01G276900 Brast01G277100 Brast01G278600 Brast01G280400 Brast01G285000 Brast01G289400 Brast01G298000 Brast01G299600
Brast01G304600 Brast01G305900 Brast01G313100 Brast01G313200 Brast01G314100 Brast01G315400 Brast01G319600 Brast01G319800 Brast01G323500 Brast01G323600 Brast01G324900 Brast01G325000 Brast01G325500 Brast01G327900 Brast01G328600 Brast01G329100 Brast01G333600 Brast01G336600 Brast01G346100 Brast01G346200 Brast01G348900 Brast01G349700 Brast01G356700 Brast01G358100 Brast01G359400
Brast01G360300 Brast01G361800 Brast01G364400 Brast01G366000 Brast01G366800 Brast01G370600 Brast01G371100 Brast01G376300 Brast01G377200 Brast01G381200 Brast01G386200 Brast01G386900 Brast01G388000 Brast01G389500 Brast01G389900 Brast01G391500 Brast01G394200 Brast01G394300 Brast01G394500 Brast01G397900 Brast01G398700 Brast01G403700 Brast01G406200 Brast01G411900 Brast01G412000
Brast01G412100 Brast01G412200 Brast01G414300 Brast01G414500 Brast01G414700 Brast02G000500 Brast02G001100 Brast02G001500 Brast02G002000 Brast02G002300 Brast02G002400 Brast02G002700 Brast02G003100 Brast02G009000 Brast02G009300 Brast02G010200 Brast02G011500 Brast02G011800 Brast02G015600 Brast02G015700 Brast02G018700 Brast02G021600 Brast02G022500 Brast02G022700 Brast02G022900
Brast02G027100 Brast02G030400 Brast02G034700 Brast02G035500 Brast02G036800 Brast02G037400 Brast02G038400 Brast02G046200 Brast02G051000 Brast02G052200 Brast02G055900 Brast02G061400 Brast02G062100 Brast02G064100 Brast02G066400 Brast02G067900 Brast02G068800 Brast02G077300 Brast02G078000 Brast02G078800 Brast02G081200 Brast02G082300 Brast02G084700 Brast02G087000 Brast02G088300
Brast02G089700 Brast02G091300 Brast02G096400 Brast02G096600 Brast02G097500 Brast02G100000 Brast02G100200 Brast02G101100 Brast02G105900 Brast02G108700 Brast02G112000 Brast02G113200 Brast02G113400 Brast02G113800 Brast02G119400 Brast02G123300 Brast02G125200 Brast02G126400 Brast02G127000 Brast02G127900 Brast02G128300 Brast02G129100 Brast02G132000 Brast02G133400 Brast02G138200
Brast02G141200 Brast02G141300 Brast02G142100 Brast02G142400 Brast02G146100 Brast02G150500 Brast02G152000 Brast02G152300 Brast02G160700 Brast02G167200 Brast02G171900 Brast02G178000 Brast02G180800 Brast02G182100 Brast02G182700 Brast02G183900 Brast02G184000 Brast02G189700 Brast02G189800 Brast02G190000 Brast02G196300 Brast02G197700 Brast02G202100 Brast02G203900 Brast02G211000
Brast02G212000 Brast02G216100 Brast02G220600 Brast02G223700 Brast02G224300 Brast02G225800 Brast02G232300 Brast02G240100 Brast02G246300 Brast02G246500 Brast02G248100 Brast02G250300 Brast02G251800 Brast02G255800 Brast02G256300 Brast02G256400 Brast02G263000 Brast02G266900 Brast02G272300 Brast02G272500 Brast02G276600 Brast02G277000 Brast02G277300 Brast02G281900 Brast02G285600
Brast02G290500 Brast02G291700 Brast02G296800 Brast02G297400 Brast02G299800 Brast02G318400 Brast02G322600 Brast02G327600 Brast02G329000 Brast02G332800 Brast02G333300 Brast02G334400 Brast02G337000 Brast02G337600 Brast02G339000 Brast02G350800 Brast02G353900 Brast02G356400 Brast02G357500 Brast02G363500 Brast02G364800 Brast02G368600 Brast02G370100 Brast02G371900 Brast02G382500
Brast02G384600 Brast02G384700 Brast02G384800 Brast02G386600 Brast02G388600 Brast02G390900 Brast02G393700 Brast02G394600 Brast03G000100 Brast03G002700 Brast03G006200 Brast03G010800 Brast03G013600 Brast03G013700 Brast03G018200 Brast03G018800 Brast03G022200 Brast03G025800 Brast03G026700 Brast03G031700 Brast03G043200 Brast03G044100 Brast03G047700 Brast03G050700 Brast03G050800
Brast03G052400 Brast03G053300 Brast03G057700 Brast03G061500 Brast03G070000 Brast03G078700 Brast03G085400 Brast03G087000 Brast03G088400 Brast03G090000 Brast03G092700 Brast03G098800 Brast03G099400 Brast03G109000 Brast03G111100 Brast03G127000 Brast03G134100 Brast03G144300 Brast03G145000 Brast03G147100 Brast03G149300 Brast03G153200 Brast03G154700 Brast03G164300 Brast03G164600
Brast03G166300 Brast03G174000 Brast03G183500 Brast03G185000 Brast03G204900 Brast03G205000 Brast03G206700 Brast03G208900 Brast03G209000 Brast03G218700 Brast03G220900 Brast03G228000 Brast03G228400 Brast03G238900 Brast03G239000 Brast03G239400 Brast03G240000 Brast03G240300 Brast03G247700 Brast03G249600 Brast03G252000 Brast03G252300 Brast03G261300 Brast03G269000 Brast03G273600
Brast03G276300 Brast03G279300 Brast03G281500 Brast03G281600 Brast03G288900 Brast03G289000 Brast03G295700 Brast03G295800 Brast03G297500 Brast03G299400 Brast03G301000 Brast03G304900 Brast03G305000 Brast03G308700 Brast03G308800 Brast03G312400 Brast04G001400 Brast04G005700 Brast04G007000 Brast04G007900 Brast04G008700 Brast04G010600 Brast04G012800 Brast04G017300 Brast04G018300
Brast04G019100 Brast04G022800 Brast04G024000 Brast04G025100 Brast04G029700 Brast04G030200 Brast04G030400 Brast04G030900 Brast04G031800 Brast04G039900 Brast04G041600 Brast04G045500 Brast04G047000 Brast04G048100 Brast04G050000 Brast04G050100 Brast04G051500 Brast04G051600 Brast04G056900 Brast04G058700 Brast04G059400 Brast04G060900 Brast04G061300 Brast04G062300 Brast04G062800
Brast04G063100 Brast04G063200 Brast04G068100 Brast04G068500 Brast04G069000 Brast04G069400 Brast04G071200 Brast04G072100 Brast04G074700 Brast04G076900 Brast04G078800 Brast04G080400 Brast04G080900 Brast04G083900 Brast04G084300 Brast04G085700 Brast04G087300 Brast04G092200 Brast04G096100 Brast04G098000 Brast04G102800 Brast04G106100 Brast04G107900 Brast04G108200 Brast04G108900
Brast04G114400 Brast04G114500 Brast04G117000 Brast04G119100 Brast04G121400 Brast04G125900 Brast04G130500 Brast04G131400 Brast04G133200 Brast04G135700 Brast04G135900 Brast04G136300 Brast04G136400 Brast04G146100 Brast04G152400 Brast04G153500 Brast04G153600 Brast04G154200 Brast04G157700 Brast04G160300 Brast04G167300 Brast04G167400 Brast04G169600 Brast04G171300 Brast04G176400
Brast04G176900 Brast04G179300 Brast04G184900 Brast04G187800 Brast04G189800 Brast04G192000 Brast04G195700 Brast04G195800 Brast04G207500 Brast04G207600 Brast04G209100 Brast04G218400 Brast04G221000 Brast04G222300 Brast04G222400 Brast04G228100 Brast04G229000 Brast04G242600 Brast04G245300 Brast04G249200 Brast04G252100 Brast04G256100 Brast04G257200 Brast04G258800 Brast04G261700
Brast04G262000 Brast04G264700 Brast04G269300 Brast04G273100 Brast04G274000 Brast04G274800 Brast04G278500 Brast04G281300 Brast04G283500 Brast04G284300 Brast04G286300 Brast04G287400 Brast04G290600 Brast04G291600 Brast04G294200 Brast04G294900 Brast04G295200 Brast04G305300 Brast04G311800 Brast04G311900 Brast04G312500 Brast04G315900 Brast04G317600 Brast04G318300 Brast04G318500
Brast04G318600 Brast04G320500 Brast04G320900 Brast04G323300 Brast04G325400 Brast04G328500 Brast04G334000 Brast04G334100 Brast04G334800 Brast04G335200 Brast04G337500 Brast04G339300 Brast04G341500 Brast04G341600 Brast05G000700 Brast05G002100 Brast05G005400 Brast05G005500 Brast05G005600 Brast05G009400 Brast05G009500 Brast05G012700 Brast05G013100 Brast05G014900 Brast05G020700
Brast05G023400 Brast05G023500 Brast05G026700 Brast05G030500 Brast05G034500 Brast05G040400 Brast05G046000 Brast05G050500 Brast05G056700 Brast05G056800 Brast05G059600 Brast05G063500 Brast05G068800 Brast05G069900 Brast05G075800 Brast05G079200 Brast05G079600 Brast05G100000 Brast05G103600 Brast05G108600 Brast05G108700 Brast05G109000 Brast05G111300 Brast05G111600 Brast05G114400
Brast05G115300 Brast05G115700 Brast05G116600 Brast05G122300 Brast05G122400 Brast05G124300 Brast05G127500 Brast05G131100 Brast05G145800 Brast05G146900 Brast05G147000 Brast05G149600 Brast05G149900 Brast05G153900 Brast05G154200 Brast05G168100 Brast05G168700 Brast05G172000 Brast05G174800 Brast05G176900 Brast05G179200 Brast05G182700 Brast05G184100 Brast05G190100 Brast05G192200
Brast05G193100 Brast05G197400 Brast05G198700 Brast05G199100 Brast05G199200 Brast05G204500 Brast05G207600 Brast05G208800 Brast05G210300 Brast05G210700 Brast05G214000 Brast05G214300 Brast05G218700 Brast05G221500 Brast05G221600 Brast05G222100 Brast05G224300 Brast05G225300 Brast05G235000 Brast05G238300 Brast05G241700 Brast05G243800 Brast05G245800 Brast05G251700 Brast05G253300
Brast05G253700 Brast05G257700 Brast05G258500 Brast05G262700 Brast05G263400 Brast05G264400 Brast05G268200 Brast05G276600 Brast05G280200 Brast05G281800 Brast05G281900 Brast05G286400 Brast05G292400 Brast05G300600 Brast05G301700 Brast06G001700 Brast06G002300 Brast06G006100 Brast06G014200 Brast06G015100 Brast06G016800 Brast06G019300 Brast06G022400 Brast06G022900 Brast06G023000
Brast06G024000 Brast06G027400 Brast06G028200 Brast06G031800 Brast06G032100 Brast06G035500 Brast06G035600 Brast06G035700 Brast06G041200 Brast06G050300 Brast06G051000 Brast06G058200 Brast06G058800 Brast06G059800 Brast06G061500 Brast06G064000 Brast06G068200 Brast06G074500 Brast06G075200 Brast06G077200 Brast06G078700 Brast06G078900 Brast06G080800 Brast06G082800 Brast06G083400
Brast06G086200 Brast06G086700 Brast06G092600 Brast06G102100 Brast06G107500 Brast06G112400 Brast06G112900 Brast06G118000 Brast06G121400 Brast06G127600 Brast06G129000 Brast06G129100 Brast06G130600 Brast06G133900 Brast06G136000 Brast06G141400 Brast06G148700 Brast06G151500 Brast06G170800 Brast06G178200 Brast06G182700 Brast06G188100 Brast06G189700 Brast06G195000 Brast06G198800
Brast06G212300 Brast06G217800 Brast06G223600 Brast06G237800 Brast06G241100 Brast06G244700 Brast06G247200 Brast06G247400 Brast06G247500 Brast07G002900 Brast07G004900 Brast07G016000 Brast07G017100 Brast07G019200 Brast07G019900 Brast07G022000 Brast07G026300 Brast07G026900 Brast07G027000 Brast07G027200 Brast07G028800 Brast07G028900 Brast07G030000 Brast07G030100 Brast07G030500
Brast07G030800 Brast07G039900 Brast07G041500 Brast07G041600 Brast07G042200 Brast07G042300 Brast07G044000 Brast07G046700 Brast07G048600 Brast07G048700 Brast07G050000 Brast07G050100 Brast07G053600 Brast07G064700 Brast07G068100 Brast07G073200 Brast07G075000 Brast07G078000 Brast07G083000 Brast07G089300 Brast07G089800 Brast07G091400 Brast07G094500 Brast07G113400 Brast07G113900
Brast07G115000 Brast07G124200 Brast07G125800 Brast07G141000 Brast07G143500 Brast07G149700 Brast07G149800 Brast07G153100 Brast07G154900 Brast07G159400 Brast07G178600 Brast07G178900 Brast07G182600 Brast07G187500 Brast07G188600 Brast07G190300 Brast07G190900 Brast07G192300 Brast07G196800 Brast07G200900 Brast07G206000 Brast07G206100 Brast07G206600 Brast07G208300 Brast07G213800
Brast07G216800 Brast07G219000 Brast07G220400 Brast07G223800 Brast07G226700 Brast07G230200 Brast07G232800 Brast07G233800 Brast07G239600 Brast07G242500 Brast07G244900 Brast07G245000 Brast08G004300 Brast08G006200 Brast08G009400 Brast08G011000 Brast08G014800 Brast08G016700 Brast08G017600 Brast08G017800 Brast08G018900 Brast08G020500 Brast08G020600 Brast08G023200 Brast08G024500
Brast08G025100 Brast08G026700 Brast08G028500 Brast08G031100 Brast08G032400 Brast08G032500 Brast08G033600 Brast08G033700 Brast08G034000 Brast08G037800 Brast08G039500 Brast08G042600 Brast08G046100 Brast08G046200 Brast08G053500 Brast08G056700 Brast08G057000 Brast08G063400 Brast08G067100 Brast08G070400 Brast08G071000 Brast08G072700 Brast08G074800 Brast08G076900 Brast08G077400
Brast08G079100 Brast08G079200 Brast08G079600 Brast08G081200 Brast08G081600 Brast08G082300 Brast08G086200 Brast08G086600 Brast08G100600 Brast08G100700 Brast08G107700 Brast08G110400 Brast08G112200 Brast08G112700 Brast08G115500 Brast08G115900 Brast08G117200 Brast08G119500 Brast08G122000 Brast08G125300 Brast08G134000 Brast08G137700 Brast08G140200 Brast08G149400 Brast08G161500
Brast08G163000 Brast08G167800 Brast08G170400 Brast08G171500 Brast08G177100 Brast08G177600 Brast08G184200 Brast08G186000 Brast08G194000 Brast08G194600 Brast08G195100 Brast08G197200 Brast08G198600 Brast08G199300 Brast08G202500 Brast08G205500 Brast08G207100 Brast08G209600 Brast08G214300 Brast08G214600 Brast08G222900 Brast08G223000 Brast08G226800 Brast08G228600 Brast08G231400
Brast08G239400 Brast08G243600 Brast08G247600 Brast09G000500 Brast09G005700 Brast09G013900 Brast09G016000 Brast09G016400 Brast09G016500 Brast09G018200 Brast09G025000 Brast09G035600 Brast09G048700 Brast09G051200 Brast09G055200 Brast09G055500 Brast09G058900 Brast09G063600 Brast09G071100 Brast09G076300 Brast09G096300 Brast09G099200 Brast09G104200 Brast09G114300 Brast09G115000
Brast09G119000 Brast09G119100 Brast09G119800 Brast09G120300 Brast09G120700 Brast09G123800 Brast09G124000 Brast09G134600 Brast09G138500 Brast09G138600 Brast09G151300 Brast09G152100 Brast09G152200 Brast09G153900 Brast09G154400 Brast09G156400 Brast09G164000 Brast09G172000 Brast09G172600 Brast09G174200 Brast09G182200 Brast09G184000 Brast09G189300 Brast09G191700 Brast09G197700
Brast09G225400 Brast09G225500 Brast09G227900 Brast09G229900 Brast09G233800 Brast09G236200 Brast09G237100 Brast09G239000 Brast09G241100 Brast09G241300 Brast09G243300 Brast09G244700 Brast09G250800 Brast09G256300 Brast09G258800 Brast09G260000 Brast09G262900 Brast09G268800 Brast09G270100 Brast09G271400 Brast10G008900 Brast10G010500 Brast10G011000 Brast10G011400 Brast10G014800
Brast10G015000 Brast10G016400 Brast10G022800 Brast10G026600 Brast10G026700 Brast10G034400 Brast10G039400 Brast10G039500 Brast10G050900 Brast10G051900 Brast10G052600 Brast10G053200 Brast10G060800 Brast10G061400 Brast10G062200 Brast10G062900 Brast10G064700 Brast10G064800 Brast10G072300 Brast10G076900 Brast10G077900 Brast10G080100 Brast10G080800 Brast10G080900 Brast10G084900
Brast10G093400 Brast10G095800 Brast10G096300 Brast10G096500 Brast10G100200 Brast10G104800 Brast10G107800 Brast10G115100 Brast10G120600 Brast10G131300 Brast10G137000 Brast10G138900 Brast10G139000 Brast10G144400 Brast10G148500 Brast10G153400 Brast10G154700 Brast10G154800 Brast10G156300 Brast10G156600 Brast10G157200 Brast10G169200 Brast10G170200 Brast10G174500 Brast10G174700
Brast10G179500 Brast10G180000 Brast10G186400 Brast10G193700 Brast10G194200 Brast10G199700 Brast10G200900 Brast10G201000
